L-tryptophan biosynthesis in Pelagibacterium lacus

Class: Amino-acid biosynthesis. Proteins placed by automatic annotation (unreviewed entries).

Sub-pathway: L-tryptophan from chorismate
Step 1 of 5: anthranilate synthase (EC 4.1.3.27). Genes: trpE (DVH29_14010, A0A369W007)
  chorismate + L-glutamine = anthranilate + pyruvate + L-glutamate + H(+) [RHEA:21732]
Step 2 of 5: anthranilate phosphoribosyltransferase (EC 2.4.2.18). Genes: trpD (DVH29_14000, A0A369VZY8)
  N-(5-phospho-beta-D-ribosyl)anthranilate + diphosphate = 5-phospho-alpha-D-ribose 1-diphosphate + anthranilate [RHEA:11768]
Step 3 of 5: phosphoribosylanthranilate isomerase (EC 5.3.1.24). Genes: trpF (DVH29_06420, A0A369W6F1)
  N-(5-phospho-beta-D-ribosyl)anthranilate = 1-(2-carboxyphenylamino)-1-deoxy-D-ribulose 5-phosphate [RHEA:21540]
Step 4 of 5: indole-3-glycerol-phosphate synthase (EC 4.1.1.48). Genes: trpC (DVH29_13995, A0A369W0S8)
  1-(2-carboxyphenylamino)-1-deoxy-D-ribulose 5-phosphate + H(+) = (1S,2R)-1-C-(indol-3-yl)glycerol 3-phosphate + CO2 + H2O [RHEA:23476]
Step 5 of 5: tryptophan synthase (EC 4.2.1.20). Genes: trpB (DVH29_06425, A0A369W417), trpA (DVH29_06245, A0A369W819)
  (1S,2R)-1-C-(indol-3-yl)glycerol 3-phosphate + L-serine = D-glyceraldehyde 3-phosphate + L-tryptophan + H2O [RHEA:10532]
